Pathway: Streptomycin biosynthesis - Algihabitans albus
KEGG pathway aalu00521
Organism: Algihabitans albus (Prokaryotes > Bacteria > Alphaproteobacteria > Algihabitans)
Projected from a reference pathway through KEGG orthologs, so not all of it need apply to this organism.
Only part of this genome's gene assignments is listed here.
Class: Metabolism > Biosynthesis of other secondary metabolites

dTDP-L-Rha biosynthesis, Glc-1P => dTDP-L-Rha (module M00793, complete in this genome)
1. D-Glucose 1-phosphate => dTDP-glucose. dTTP + D-Glucose 1-phosphate <=> Diphosphate + dTDP-glucose (R02328, EC 2.7.7.24). Catalysed by glucose-1-phosphate thymidylyltransferase: rfbA (ABWI00_20885).
2. dTDP-glucose => dTDP-4-oxo-6-deoxy-D-glucose. dTDP-glucose <=> dTDP-4-oxo-6-deoxy-D-glucose + H2O (R06513, EC 4.2.1.46). Catalysed by dTDP-glucose 4,6-dehydratase: ABWI00_09605, rfbB (ABWI00_20870).
3. dTDP-4-oxo-6-deoxy-D-glucose <=> dTDP-4-dehydro-beta-L-rhamnose (R06514, EC 5.1.3.13). Catalysed by dTDP-4-dehydrorhamnose 3,5-epimerase: rfbC (ABWI00_20890).
4. dTDP-4-dehydro-beta-L-rhamnose => dTDP-L-rhamnose. dTDP-L-rhamnose + NADP+ <=> dTDP-4-dehydro-beta-L-rhamnose + NADPH + H+ (R02777, EC 1.1.1.133). Catalysed by dTDP-4-dehydrorhamnose reductase: ABWI00_09680, rfbD (ABWI00_20880).

Further reactions
* 1D-myo-Inositol 3-phosphate => myo-Inositol. 1D-myo-Inositol 3-phosphate + H2O <=> myo-Inositol + Orthophosphate (R01187, EC 3.1.3.25). Catalysed by myo-inositol-1(or 4)-monophosphatase: ABWI00_11270.
* myo-Inositol => 2,4,6/3,5-Pentahydroxycyclohexanone. myo-Inositol + NAD+ <=> 2,4,6/3,5-Pentahydroxycyclohexanone + NADH + H+ (R01183, EC 1.1.1.18). Catalysed by myo-inositol 2-dehydrogenase / D-chiro-inositol 1-dehydrogenase: ABWI00_02065.
* D-Glucose => D-Glucose 6-phosphate. ATP + D-Glucose <=> ADP + D-Glucose 6-phosphate (R00299, EC 2.7.1.2). Catalysed by glucokinase: glk (ABWI00_01370).

Modules complete in this genome
* dTDP-L-Rha biosynthesis, Glc-1P => dTDP-L-Rha (M00793)
